Organism: Phialophora macrospora. Proteins placed by automatic annotation (unreviewed entries).

Sub-pathway: CO(2) and NH(3) from urea (urease route)
Step 1 of 1: urease (EC 3.5.1.5). Genes: PV04_05025 (A0A0D2E454)
  urea + 2 H2O + H(+) = hydrogencarbonate + 2 NH4(+) [RHEA:20557]

Pathway: urea degradation (nitrogen metabolism) in Phialophora macrospora.
